Pathway: Glycine, serine and threonine metabolism - Vibrio vulnificus 93U204
KEGG pathway vvl00260
Organism: Vibrio vulnificus 93U204 (Prokaryotes > Bacteria > other Gammaproteobacteria > Vibrio)
Genes are placed on KEGG's reference pathway by orthology. The organism may not use every step.
Class: Metabolism > Amino acid metabolism

Serine is derived from 3-phospho-D-glycerate, an intermediate of glycolysis, and glycine is derived from serine. Threonine is an essential amino acid, which animals cannot synthesize. In bacteria and plants, threonine is derived from aspartate.

## Threonine biosynthesis, aspartate => homoserine => threonine (module M00018, complete in this genome)
Step 1: L-Aspartate => 4-Phospho-L-aspartate. ATP + L-Aspartate <=> ADP + 4-Phospho-L-aspartate (R00480, EC 2.7.2.4). Catalysed by aspartate kinase: VV93_v1c25130, VV93_v1c26810; bifunctional aspartokinase / homoserine dehydrogenase 1: thrA (VV93_v1c05890); bifunctional aspartokinase / homoserine dehydrogenase 2: metL (VV93_v1c27350).
Step 2: 4-Phospho-L-aspartate => L-Aspartate 4-semialdehyde. L-Aspartate 4-semialdehyde + Orthophosphate + NADP+ <=> 4-Phospho-L-aspartate + NADPH + H+ (R02291, EC 1.2.1.11). Catalysed by aspartate-semialdehyde dehydrogenase: VV93_v1c10910, VV93_v1c21300.
Step 3: L-Aspartate 4-semialdehyde <=> L-Homoserine. L-Homoserine + NAD+ <=> L-Aspartate 4-semialdehyde + NADH + H+ (R01773, EC 1.1.1.3). Catalysed by bifunctional aspartokinase / homoserine dehydrogenase 1: thrA; bifunctional aspartokinase / homoserine dehydrogenase 2: metL. Alternatively: L-Homoserine + NADP+ <=> L-Aspartate 4-semialdehyde + NADPH + H+ (R01775, EC 1.1.1.3). Catalysed by bifunctional aspartokinase / homoserine dehydrogenase 1: thrA; bifunctional aspartokinase / homoserine dehydrogenase 2: metL.
Step 4: L-Homoserine => O-Phospho-L-homoserine. ATP + L-Homoserine <=> ADP + O-Phospho-L-homoserine (R01771, EC 2.7.1.39). Catalysed by homoserine kinase: VV93_v1c05900.
Step 5: O-Phospho-L-homoserine => L-Threonine. O-Phospho-L-homoserine + H2O <=> L-Threonine + Orthophosphate (R01466, EC 4.2.3.1). Catalysed by threonine synthase: VV93_v1c05910.

## Serine biosynthesis, glycerate-3P => serine (module M00020, complete in this genome)
Step 1: 3-Phospho-D-glycerate <=> 3-Phosphonooxypyruvate. 3-Phospho-D-glycerate + NAD+ <=> 3-Phosphonooxypyruvate + NADH + H+ (R01513, EC 1.1.1.95). Catalysed by D-3-phosphoglycerate dehydrogenase / 2-oxoglutarate reductase: VV93_v1c25590, VV93_v1c43670.
Step 2: 3-Phosphonooxypyruvate <=> O-Phospho-L-serine. O-Phospho-L-serine + 2-Oxoglutarate <=> 3-Phosphonooxypyruvate + L-Glutamate (R04173, EC 2.6.1.52). Catalysed by phosphoserine aminotransferase: VV93_v1c13630.
Step 3: O-Phospho-L-serine => L-Serine. O-Phospho-L-serine + H2O <=> L-Serine + Orthophosphate (R00582, EC 3.1.3.3). Catalysed by phosphoserine phosphatase: serB (VV93_v1c23950).

## Betaine biosynthesis, choline => betaine (module M00555, complete in this genome)
Step 1: Choline => Betaine aldehyde. Choline + Acceptor <=> Betaine aldehyde + Reduced acceptor (R01025, EC 1.1.99.1). Catalysed by choline dehydrogenase: VV93_v1c35150.
Step 2: Betaine aldehyde => Betaine. Betaine aldehyde + NAD+ + H2O <=> Betaine + NADH + 2 H+ (R02565, EC 1.2.1.8). Catalysed by betaine-aldehyde dehydrogenase: VV93_v1c35140. Alternatively: Betaine aldehyde + NADP+ + H2O <=> Betaine + NADPH + 2 H+ (R02566, EC 1.2.1.8). Catalysed by betaine-aldehyde dehydrogenase: VV93_v1c35140.

## Glycine cleavage system (module M00621, complete in this genome)
Step 1: Glycine + Lipoylprotein <=> [Protein]-S8-aminomethyldihydrolipoyllysine + CO2 (R03425, EC 1.4.4.2). Catalysed by glycine cleavage system P protein (glycine dehydrogenase): VV93_v1c36900.
Step 2: [Protein]-S8-aminomethyldihydrolipoyllysine + Tetrahydrofolate <=> Dihydrolipoylprotein + 5,10-Methylenetetrahydrofolate + Ammonia (R04125, EC 2.1.2.10). Catalysed by glycine cleavage system T protein (aminomethyltransferase): VV93_v1c36940.
Step 3: Dihydrolipoylprotein => Lipoylprotein. Dihydrolipoylprotein + NAD+ <=> Lipoylprotein + NADH + H+ (R03815, EC 1.8.1.4). Catalysed by dihydrolipoyl dehydrogenase: VV93_v1c24830.
Step 4: From the substrate of step 2: Glycine + Tetrahydrofolate => Ammonia + 5,10-Methylenetetrahydrofolate. Glycine + Tetrahydrofolate + NAD+ <=> 5,10-Methylenetetrahydrofolate + Ammonia + CO2 + NADH + H+ (R01221, EC 1.4.1.27). Catalysed by glycine cleavage system P protein (glycine dehydrogenase): VV93_v1c36900; dihydrolipoyl dehydrogenase: VV93_v1c24830; glycine cleavage system T protein (aminomethyltransferase): VV93_v1c36940; glycine cleavage system H protein: VV93_v1c36910.

## Further reactions
* L-Aspartate 4-semialdehyde => L-2,4-Diaminobutanoate. L-Glutamate + L-Aspartate 4-semialdehyde <=> 2-Oxoglutarate + L-2,4-Diaminobutanoate (R06977, EC 2.6.1.76). Catalysed by diaminobutyrate-2-oxoglutarate transaminase: VV93_v1c11560.
* Glycine <=> L-Serine. 5,10-Methylenetetrahydrofolate + Glycine + H2O <=> Tetrahydrofolate + L-Serine (R00945, EC 2.1.2.1). Catalysed by glycine hydroxymethyltransferase: glyA (VV93_v1c08350), VV93_v1c36920.
* L-Serine => Pyruvate. L-Serine <=> Pyruvate + Ammonia (R00220, EC 4.3.1.17, 4.3.1.19). Catalysed by L-serine dehydratase: VV93_v1c18490, VV93_v1c34670; threonine dehydratase: VV93_v1c29660.
* L-Threonine <=> Glycine. L-Threonine <=> Glycine + Acetaldehyde (R00751, EC 4.1.2.48). Catalysed by threonine aldolase: VV93_v1c35640.
* Glycine <=> L-2-Amino-3-oxobutanoic acid. Acetyl-CoA + Glycine <=> CoA + L-2-Amino-3-oxobutanoic acid (R00371, EC 2.3.1.29). Catalysed by glycine C-acetyltransferase: VV93_v1c32910.
* Glycine <=> Glyoxylate. Glycine + 2-Oxoglutarate <=> Glyoxylate + L-Glutamate (R00372, EC 2.6.1.44). Catalysed by alanine-glyoxylate transaminase / serine-glyoxylate transaminase / serine-pyruvate transaminase: VV93_v1c26800.
* Glycine <=> L-Allothreonine. L-Allothreonine <=> Glycine + Acetaldehyde (R06171, EC 4.1.2.48). Catalysed by threonine aldolase: VV93_v1c35640.
* L-Threonine => 2-Oxobutanoate. L-Threonine <=> 2-Oxobutanoate + Ammonia (R00996, EC 4.3.1.19). Catalysed by threonine dehydratase: VV93_v1c29660.
* L-Threonine => L-2-Amino-3-oxobutanoic acid. L-Threonine + NAD+ <=> L-2-Amino-3-oxobutanoic acid + NADH + H+ (R01465, EC 1.1.1.103). Catalysed by threonine 3-dehydrogenase: tdh (VV93_v1c32920).
* L-Serine <=> Hydroxypyruvate. L-Serine + Pyruvate <=> Hydroxypyruvate + L-Alanine (R00585, EC 2.6.1.51). Catalysed by alanine-glyoxylate transaminase / serine-glyoxylate transaminase / serine-pyruvate transaminase: VV93_v1c26800.
* L-Serine <=> Glycine. L-Serine + Glyoxylate <=> Hydroxypyruvate + Glycine (R00588, EC 2.6.1.45). Catalysed by alanine-glyoxylate transaminase / serine-glyoxylate transaminase / serine-pyruvate transaminase: VV93_v1c26800.
* L-Serine <=> D-Serine (R00589, EC 5.1.1.10). Catalysed by amino-acid racemase: alr (VV93_v1c39720).
* L-Serine => Phosphatidylserine. CDP-diacylglycerol + L-Serine <=> CMP + Phosphatidylserine (R01800, EC 2.7.8.8). Catalysed by CDP-diacylglycerol---serine O-phosphatidyltransferase: pssA (VV93_v1c28880).
* L-Serine => L-Tryptophan. L-Serine + Indoleglycerol phosphate <=> L-Tryptophan + D-Glyceraldehyde 3-phosphate + H2O (R02722, EC 4.2.1.20). Catalysed by tryptophan synthase alpha chain: trpA (VV93_v1c11340); tryptophan synthase beta chain: trpB (VV93_v1c11350).
* D-Glycerate <=> Hydroxypyruvate. D-Glycerate + NAD+ <=> Hydroxypyruvate + NADH + H+ (R01388, EC 1.1.1.29). Catalysed by glycerate dehydrogenase: VV93_v1c26460.
* D-Glycerate => 2-Phospho-D-glycerate. D-Glycerate + ATP <=> 2-Phospho-D-glycerate + ADP (R08572, EC 2.7.1.165). Catalysed by glycerate 2-kinase: VV93_v1c24650.
* 2-Phospho-D-glycerate <=> 3-Phospho-D-glycerate (R01518, EC 5.4.2.12). Catalysed by 2,3-bisphosphoglycerate-independent phosphoglycerate mutase: VV93_v1c28100.

## Compounds on the reference map, across all species
CO2; Ammonia; Pyruvate; Glycine; Glyoxylate; L-Aspartate; L-Serine; L-Tryptophan; L-Cysteine; Tetrahydrofolate; 2-Oxobutanoate; Choline; 5,10-Methylenetetrahydrofolate; Hydroxypyruvate; L-Threonine; 3-Phospho-D-glycerate; Sarcosine; D-Glycerate; L-Homoserine; Creatine; 5-Aminolevulinate; L-Aspartate 4-semialdehyde; Methylglyoxal; Betaine aldehyde; Guanidinoacetate; 2-Phospho-D-glycerate; Betaine; D-Serine; 1,3-Diaminopropane; O-Phospho-L-serine; N,N-Dimethylglycine; O-Phospho-L-homoserine; [Protein]-S8-aminomethyldihydrolipoyllysine; Aminoacetone; Lipoylprotein; L-Cystathionine; Phosphatidylserine; Dihydrolipoylprotein; 4-Phospho-L-aspartate; (R)-1-Aminopropan-2-ol; 3-Phosphonooxypyruvate; L-2,4-Diaminobutanoate; L-2-Amino-3-oxobutanoic acid; L-Allothreonine; Ectoine; N(gamma)-Acetyldiaminobutyrate; 5-Hydroxyectoine; N(alpha)-Acetyl-L-2,4-diaminobutyrate

## Modules complete in this genome
* Serine biosynthesis, glycerate-3P => serine (M00020)
* Threonine biosynthesis, aspartate => homoserine => threonine (M00018)
* Betaine biosynthesis, choline => betaine (M00555)
* Glycine cleavage system (M00621)

## Related pathways
* Glycolysis / Gluconeogenesis; Citrate cycle (TCA cycle); Purine metabolism; Alanine, aspartate and glutamate metabolism; Cysteine and methionine metabolism; Valine, leucine and isoleucine biosynthesis; Lysine biosynthesis; Arginine and proline metabolism; Cyanoamino acid metabolism; D-Amino acid metabolism; Glycerophospholipid metabolism; Sphingolipid metabolism; Pyruvate metabolism; Glyoxylate and dicarboxylate metabolism; Propanoate metabolism; Methane metabolism; Porphyrin metabolism; Sulfur metabolism
